Riboflavin biosynthesis in Marisediminitalea lipolytica

Class: Cofactor biosynthesis. Proteins placed by automatic annotation (unreviewed entries).

Sub-pathway: 2-hydroxy-3-oxobutyl phosphate from D-ribulose 5-phosphate
Step 1 of 1: 3,4-dihydroxy-2-butanone-4-phosphate synthase (EC 4.1.99.12). Genes: ribB (BFC17_04855, A0A1E8F9A5)
  D-ribulose 5-phosphate = (2S)-2-hydroxy-3-oxobutyl phosphate + formate + H(+) [RHEA:18457]

Sub-pathway: 5-amino-6-(D-ribitylamino)uracil from GTP
Step 1 of 4: GTP cyclohydrolase II (EC 3.5.4.25). Genes: ribA (BFC17_04125, A0A1E8FC00)
  GTP + 4 H2O = 2,5-diamino-6-hydroxy-4-(5-phosphoribosylamino)-pyrimidine + formate + 2 phosphate + 3 H(+) [RHEA:23704]
Step 2 of 4: diaminohydroxyphosphoribosylaminopyrimidine deaminase (EC 3.5.4.26); 5-amino-6-(5-phosphoribosylamino)uracil reductase (EC 1.1.1.193). Genes: BFC17_04865 (A0A1E8F9A4)
  2,5-diamino-6-hydroxy-4-(5-phosphoribosylamino)-pyrimidine + H2O + H(+) = 5-amino-6-(5-phospho-D-ribosylamino)uracil + NH4(+) [RHEA:21868]
  5-amino-6-(5-phospho-D-ribitylamino)uracil + NADP(+) = 5-amino-6-(5-phospho-D-ribosylamino)uracil + NADPH + H(+) [RHEA:17845]

Sub-pathway: riboflavin from 2-hydroxy-3-oxobutyl phosphate and 5-amino-6-(D-ribitylamino)uracil
Step 1 of 2: 6,7-dimethyl-8-ribityllumazine synthase (EC 2.5.1.78). Genes: ribH (BFC17_04850, A0A1E8FA72)
  (2S)-2-hydroxy-3-oxobutyl phosphate + 5-amino-6-(D-ribitylamino)uracil = 6,7-dimethyl-8-(1-D-ribityl)lumazine + phosphate + 2 H2O + H(+) [RHEA:26152]
